Organism: candidate division MSBL1 archaeon SCGC-AAA261D19. Proteins placed by automatic annotation (unreviewed entries).

Other members. Genes: AKJ43_03240 (A0A133V5A6)

Pathway: coenzyme F420 biosynthesis (cofactor biosynthesis) in candidate division MSBL1 archaeon SCGC-AAA261D19.
